Fatty acid metabolism in Muntiacus reevesi

Class: Lipid metabolism. Proteins placed by automatic annotation (unreviewed entries).

Member: unspecific monooxygenase (EC 1.14.14.1). Genes: FD755_003986 (A0A5J5MP82), FD755_006142 (A0A5J5MVU3)
  an organic molecule + reduced [NADPH--hemoprotein reductase] + O2 = an alcohol + oxidized [NADPH--hemoprotein reductase] + H2O + H(+) [RHEA:17149]
  (5Z,8Z,11Z,14Z,17Z)-eicosapentaenoate + reduced [NADPH--hemoprotein reductase] + O2 = 19-hydroxy-(5Z,8Z,11Z,14Z,17Z)-eicosapentaenoate + oxidized [NADPH--hemoprotein reductase] + H2O + H(+) [RHEA:39787]
  (5Z,8Z,11Z)-eicosatrienoate + reduced [NADPH--hemoprotein reductase] + O2 = 19-hydroxy-(5Z,8Z,11Z)-eicosatrienoate + oxidized [NADPH--hemoprotein reductase] + H2O + H(+) [RHEA:50076]
  dodecanoate + reduced [NADPH--hemoprotein reductase] + O2 = 11-hydroxydodecanoate + oxidized [NADPH--hemoprotein reductase] + H2O + H(+) [RHEA:39751]
  (4Z,7Z,10Z,13Z,16Z,19Z)-docosahexaenoate + reduced [NADPH--hemoprotein reductase] + O2 = 21-hydroxy-(4Z,7Z,10Z,13Z,16Z,19Z)-docosahexaenoate + oxidized [NADPH--hemoprotein reductase] + H2O + H(+) [RHEA:50088]
  tetradecanoate + reduced [NADPH--hemoprotein reductase] + O2 = 13-hydroxytetradecanoate + oxidized [NADPH--hemoprotein reductase] + H2O + H(+) [RHEA:50096]
Member: acetyl-CoA hydrolase (EC 3.1.2.1). Genes: FD755_000263 (A0A5J5MY25)
  butanoyl-CoA + H2O = butanoate + CoA + H(+) [RHEA:40111]
  hexanoyl-CoA + H2O = hexanoate + CoA + H(+) [RHEA:40115]
  acetyl-CoA + H2O = acetate + CoA + H(+) [RHEA:20289]
Other members. Genes: FD755_004310 (A0A5J5MV31)
